# Taurine and hypotaurine metabolism - Nocardia gipuzkoensis
KEGG pathway ngp00430
Organism: Nocardia gipuzkoensis (Prokaryotes > Bacteria > Actinomycetota > Nocardia)
Derived from the reference map by orthology, which does not show that the pathway is active here.
Only part of this genome's gene assignments is listed here.
Class: Metabolism > Metabolism of other amino acids

[Phosphate acetyltransferase-acetate kinase pathway, acetyl-CoA => acetate (module M00579, complete in this genome)]
(1) Acetyl-CoA <=> Acetyl phosphate. Acetyl-CoA + Orthophosphate <=> CoA + Acetyl phosphate (R00230, EC 2.3.1.8). Catalysed by phosphate acetyltransferase: pta (LTT66_09930).
(2) Acetyl phosphate <=> Acetate. ATP + Acetate <=> ADP + Acetyl phosphate (R00315, EC 2.7.2.1). Catalysed by acetate kinase: LTT66_09925.

[Further reactions]
  L-Cysteate => Taurine. L-Cysteate <=> Taurine + CO2 (R01682, EC 4.1.1.15). Catalysed by glutamate decarboxylase: LTT66_15965.
  2-Oxoglutarate + Taurine => L-Glutamate + Sulfoacetaldehyde. Taurine + 2-Oxoglutarate <=> Sulfoacetaldehyde + L-Glutamate (R01684, EC 2.6.1.55). Catalysed by taurine---2-oxoglutarate transaminase: LTT66_27055.
  L-Glutamate => 2-Oxoglutarate. L-Glutamate + NAD+ + H2O <=> 2-Oxoglutarate + Ammonia + NADH + H+ (R00243, EC 1.4.1.2). Catalysed by glutamate dehydrogenase: LTT66_04680, LTT66_05010.
  Taurine => 5-L-Glutamyl-taurine. (5-L-Glutamyl)-peptide + Taurine <=> Peptide + 5-L-Glutamyl-taurine (R01687, EC 2.3.2.2). Catalysed by gamma-glutamyltranspeptidase / glutathione hydrolase: LTT66_25845.
  L-Alanine <=> Pyruvate. L-Alanine + NAD+ + H2O <=> Pyruvate + Ammonia + NADH + H+ (R00396, EC 1.4.1.1). Catalysed by alanine dehydrogenase: ald (LTT66_03270).
  3-Sulfino-L-alanine => Hypotaurine. 3-Sulfino-L-alanine <=> Hypotaurine + CO2 (R02466, EC 4.1.1.15). Catalysed by glutamate decarboxylase: LTT66_15965.

[Modules complete in this genome]
  Phosphate acetyltransferase-acetate kinase pathway, acetyl-CoA => acetate (M00579)
